Quorum sensing - Plautia stali symbiont
KEGG pathway psts02024
Organism: Plautia stali symbiont (Prokaryotes > Bacteria > Enterobacteria > unclassified Enterobacteriaceae)
The steps and any description are KEGG's general ones. This genome's genes are matched to them by orthology.
Only part of this genome's gene assignments is listed here.
Class: Cellular Processes > Cellular community - prokaryotes

Quorum sensing (QS) is a regulatory system that allows bacteria to share information about cell density and adjust gene expression accordingly. All QS bacteria produce and release chemical signal molecules called autoinducers (AIs) that increase in concentration as a function of cell density. The most commonly studied AIs belong to one of the following three categories: acylated homoserine lactones, also referred to as AI-1, used by Gram-negative bacteria; peptide signals, used by Gram-positive bacteria; and AI-2, used by both Gram-negative and Gram-positive bacteria. QS can be divided into at least 4 steps: production of AIs by the bacterial cell; release of AIs, either actively or passively, into the surrounding environment; recognition of AIs by specific receptors; and leading to changes in gene regulation once they exceed a threshold concentration. The processes controlled by QS include virulence, competence, conjugation, antibiotic production, motility, sporulation, and biofilm formation.

Interactions and regulation (reference wiring, genes placed by orthology)
  E05_27050 [glrK] activates E05_27030 [glrR] by phosphorylation.
  luxS is linked to R-THMF (relation type not given).
  crp induces expression of E05_00570 [zur].

Genes
  E05_16330: GTP cyclohydrolase II [K01497; EC 3.5.4.25]
  E05_25230: 3-deoxy-7-phosphoheptulonate synthase [K01626; EC 2.5.1.54]
  lacD (E05_50970): tagatose 1,6-diphosphate aldolase [K01635; EC 4.1.2.40]
  E05_16220: anthranilate synthase component I [K01657; EC 4.1.3.27]
  E05_16210: anthranilate synthase component II [K01658; EC 4.1.3.27]
  E05_15430: long-chain-fatty-acid---CoA ligase [K01897; EC 6.2.1.3]
  E05_45740: branched-chain amino acid transport system ATP-binding protein [K01996]
  E05_05920: branched-chain amino acid transport system permease protein [K01997]
  livH (E05_45770): branched-chain amino acid transport system permease protein [K01997]
  E05_45780: branched-chain amino acid transport system substrate-binding protein [K01999]
  E05_05480: hypothetical protein [K02053]
  E05_11910: flagellar transcriptional activator FlhC [K02402]
  E05_11900: flagellar transcriptional activator FlhD [K02403]
  E05_02130: preprotein translocase subunit SecA [K03070; EC 7.4.2.8]
  E05_31690: preprotein translocase subunit SecB [K03071]
  secE (E05_01020): preprotein translocase subunit SecE [K03073]
  secG (E05_19180): preprotein translocase subunit SecG [K03075]
  secY (E05_40500): preprotein translocase subunit SecY [K03076]
  E05_25300: signal recognition particle subunit SRP54 [K03106; EC 3.6.5.4]
  ftsY (E05_43110): fused signal recognition particle receptor [K03110]
  E05_38630: preprotein translocase subunit YajC [K03210]
  E05_28720: YidC/Oxa1 family membrane protein insertase [K03217]
  E05_29790: host factor-I protein [K03666]
  luxS (E05_25330): S-ribosylhomocysteine lyase [K07173; EC 4.4.1.21]
  E05_07970: two-component system, OmpR family, KDP operon response regulator KdpE [K07667]
  E05_27050: two-component system, NtrC family, sensor histidine kinase GlrK [K07711; EC 2.7.13.3]
  E05_27030: two-component system, NtrC family, response regulator GlrR [K07715]
  E05_00570: Fur family transcriptional regulator, zinc uptake regulator [K09823]
  E05_16050: oligopeptide transport system ATP-binding protein [K10823]
  crp (E05_41060): CRP/FNR family transcriptional regulator, cyclic AMP receptor protein [K10914]
  E05_38710: diaminohydroxyphosphoribosylaminopyrimidine deaminase / 5-amino-6-(5-phosphoribosylamino)uracil reductase [K11752; EC 3.5.4.26, 1.1.1.193]
  E05_37800: acyl homoserine lactone synthase [K13061; EC 2.3.1.184]
  E05_15990: oligopeptide transport system substrate-binding protein [K15580]
  E05_16000: oligopeptide transport system permease protein [K15581]
  E05_16010: oligopeptide transport system permease protein [K15582]
  oppd3 (E05_16040): oligopeptide transport system ATP-binding protein [K15583]
  oprM (E05_37630): outer membrane protein, multidrug efflux system [K18139]
